Cell wall organisation > sporopollenin > export
Ananas comosus, MapMan bin assignment (PLAZA 5.0)

Identifier: 21.8.2
Parent bin: Cell wall organisation > sporopollenin
Child terms with annotated genes: Cell wall organisation > sporopollenin > export > sporopollenin precursor exporter (1)

Cell wall organisation > sporopollenin > export > sporopollenin precursor exporter (1):
- Aco023619
